Protein modification > phosphorylation > protein kinase (WEE)
Spirodela polyrhiza, MapMan bin assignment (MapMan store resource 545)

Identifier: 18.4.19
Parent bin: Protein modification > phosphorylation

Genes assigned to this bin (1):
- spipo8g0059000
